Target: A0A8I6A6D0
Organism: Rattus norvegicus (translated from human by orthology)
Evidence: text mining, prediction, high-throughput screens or automatic expansion of pathway diagrams; not curated as such by hand
Identifier: A0A8I6A6D0

Text-mined or predicted regulation:
- Transcription factors without a cited paper, each regulates transcription of A0A8I6A6D0: A0A8I5ZMQ8, A6IHU9, Ets1, Foxa1, Gata2, Gata3, Prdm14, Tfap2c, Tp53 [PAZAR, DoRothEA confidence D]; A6JIQ4 [ENCODE-proximal]